L-valine degradation in Streptomyces adustus

Class: Amino-acid degradation. Proteins placed by automatic annotation (unreviewed entries).

Member: valine dehydrogenase (NAD(+)) (EC 1.4.1.23). Genes: FNH09_29815 (A0A5N8VJS6)
  L-valine + NAD(+) + H2O = 3-methyl-2-oxobutanoate + NH4(+) + NADH + H(+) [RHEA:30763]
